3,4-dihydroxybenzoate biosynthesis in Colletotrichum nymphaeae SA-01

Class: Aromatic compound metabolism. Proteins placed by automatic annotation (unreviewed entries).

Sub-pathway: 3,4-dihydroxybenzoate from 3-dehydroquinate
Step 1 of 2: 3-dehydroquinate dehydratase (EC 4.2.1.10). Genes: qutE (CNYM01_06682, A0A135RW60)
  3-dehydroquinate = 3-dehydroshikimate + H2O [RHEA:21096]
